Organism: Xylanimonas cellulosilytica DSM 15894. Proteins placed by automatic annotation (unreviewed entries).

Member: thymidylate synthase (EC 2.1.1.45). Genes: thyA (Xcel_2834, D1BYH6)
  dUMP + (6R)-5,10-methylene-5,6,7,8-tetrahydrofolate = 7,8-dihydrofolate + dTMP [RHEA:12104]

Pathway: dTTP biosynthesis (pyrimidine metabolism) in Xylanimonas cellulosilytica DSM 15894.
